Organism: Galdieria sulphuraria
Source: MapMan bin assignment (Mercator4 X4, Ensembl Plants 39)

Genes assigned to this bin (1):
- Gasu_14760 (translation initiation factor eIF-3 subunit 3)

MapMan bin: Protein biosynthesis > translation initiation > pre-initiation complex (PIC) > eIF3 mRNA-to-PIC binding complex > eIF3h component
Identifier: 17.3.1.6.8
Parent bin: Protein biosynthesis > translation initiation > pre-initiation complex (PIC) > eIF3 mRNA-to-PIC binding complex
